Organism: Chara braunii
Source: MapMan bin assignment (PLAZA 5.0)

Genes assigned to this bin (1):
- CBR_g40751

MapMan bin: Secondary metabolism > terpenoids > methylerythritol phosphate (MEP) pathway > 1-deoxy-d-xylulose 5-phosphate import > D-xylulose kinase
Identifier: 9.1.2.1.1
Parent bin: Secondary metabolism > terpenoids > methylerythritol phosphate (MEP) pathway > 1-deoxy-d-xylulose 5-phosphate import
